Organism: Pseudoroseicyclus tamaricis. Proteins placed by automatic annotation (unreviewed entries).

Sub-pathway: FMN from riboflavin (ATP route)
Step 1 of 1: riboflavin kinase (EC 2.7.1.26); FAD synthase (EC 2.7.7.2). Genes: GZA08_02970 (A0A6B2JFT6)
  riboflavin + ATP = FMN + ADP + H(+) [RHEA:14357]
  FMN + ATP + H(+) = FAD + diphosphate [RHEA:17237]

Pathway: FMN biosynthesis (cofactor biosynthesis) in Pseudoroseicyclus tamaricis.
